Clusters of the STRING functional association network
Organism: Cucumis sativus

SNARE interactions in vesicular transport, and COPII-mediated vesicle transport: Csa_7G071390, Csa_7G024030, Csa_7G448760, Csa_7G394710, Csa_7G405920, Csa_6G078000, Csa_6G104070, Csa_6G009450, Csa_6G013880, Csa_6G168260, Csa_5G522960, Csa_5G199810, Csa_5G154830, Csa_5G265810, Csa_4G007010, Csa_4G031060, Csa_4G188920, Csa_4G438030, Csa_3G122490, Csa_3G008910, Csa_3G135030, Csa_3G469700, Csa_3G182080, Csa_3G398950, Csa_3G182070, Csa_3G915100, Csa_2G379220, Csa_1G181560, Csa_1G268290, Csa_1G554570, Csa_1G664830, Csa_1G538250, Csa_1G181540, Csa_1G665330
Intra-Golgi traffic, and Vesicle-trafficking protein Sec22: Csa_7G448760, Csa_6G078000, Csa_6G013880, Csa_5G522960, Csa_5G199810, Csa_5G265810, Csa_4G007010, Csa_4G188920, Csa_4G438030, Csa_3G008910, Csa_3G469700, Csa_3G398950, Csa_3G182070, Csa_2G379220, Csa_1G181560, Csa_1G268290, Csa_1G554570, Csa_1G181540
SNARE interactions in vesicular transport: Csa_7G448760, Csa_5G522960, Csa_5G199810, Csa_5G265810, Csa_4G007010, Csa_4G188920, Csa_4G438030, Csa_3G469700, Csa_3G398950, Csa_3G182070, Csa_2G379220, Csa_1G268290
Mixed, incl. Syntaxin-5 N-terminal, Sly1p-binding domain, and Snare region anchored in the vesicle membrane C-terminus: Csa_5G522960, Csa_5G199810, Csa_4G188920, Csa_4G438030, Csa_3G398950, Csa_2G379220, Csa_1G268290
SNARE complex disassembly, and NSF attachment protein: Csa_6G078000, Csa_6G013880, Csa_3G008910, Csa_1G181560, Csa_1G554570, Csa_1G181540
Mixed, incl. Dsl1/NZR complex, and Sec1 family: Csa_7G071390, Csa_7G024030, Csa_7G394710, Csa_6G104070, Csa_6G009450, Csa_6G168260, Csa_3G122490, Csa_3G135030, Csa_1G664830, Csa_1G538250, Csa_1G665330
Mixed, incl. Dsl1/NZR complex, and Sec20: Csa_7G071390, Csa_6G104070, Csa_6G009450, Csa_6G168260, Csa_3G135030, Csa_1G665330
Target SNARE coiled-coil homology domain: Csa_6G000720, Csa_6G077380, Csa_6G476680, Csa_6G294430, Csa_6G476690, Csa_6G502760, Csa_5G606590, Csa_3G017040, Csa_3G842620, Csa_3G638520, Csa_3G738970, Csa_2G150510, Csa_2G420480, Csa_1G039020, Csa_1G012100, Csa_2G420980, Csa_1G071930
Helical region found in SNAREs, and Secretory granule: Csa_6G077380, Csa_6G476680, Csa_6G476690, Csa_6G502760, Csa_5G606590, Csa_2G150510, Csa_2G420480, Csa_1G039020, Csa_1G012100, Csa_2G420980, Csa_1G071930
Helical region found in SNAREs: Csa_6G476680, Csa_6G476690, Csa_5G606590, Csa_2G150510, Csa_2G420480, Csa_1G012100
SNARE domain, and Sec20: Csa_6G000720, Csa_6G294430, Csa_3G017040, Csa_3G842620, Csa_3G638520, Csa_3G738970
Retrograde transport at the Trans-Golgi-Network, and Vesicle transport v-SNARE, N-terminal: Csa_7G084710, Csa_7G324130, Csa_7G405900, Csa_7G324110, Csa_6G014670, Csa_6G139240, Csa_6G358120, Csa_6G095880, Csa_6G338130, Csa_5G182770, Csa_6G526560, Csa_5G630710, Csa_5G630720, Csa_5G637740, Csa_4G358730, Csa_4G358700, Csa_4G646230, Csa_4G617300, Csa_4G358740, Csa_4G617290, Csa_3G064180, Csa_3G175670, Csa_3G824950, Csa_2G070900, Csa_2G033310, Csa_2G402000, Csa_1G145910, Csa_1G145890
Golgi transport complex, and Vesicle transport v-SNARE, N-terminal: Csa_7G084710, Csa_7G405900, Csa_6G014670, Csa_6G139240, Csa_6G095880, Csa_6G338130, Csa_5G182770, Csa_5G630710, Csa_5G630720, Csa_5G637740, Csa_4G358730, Csa_4G358700, Csa_4G646230, Csa_4G358740, Csa_3G064180, Csa_3G175670, Csa_3G824950, Csa_2G070900, Csa_2G033310
Golgi transport complex: Csa_6G014670, Csa_6G139240, Csa_6G095880, Csa_5G630710, Csa_5G630720, Csa_4G358700, Csa_4G646230, Csa_4G358740, Csa_3G175670, Csa_2G070900
Golgi transport complex: Csa_6G014670, Csa_6G139240, Csa_4G646230, Csa_3G175670, Csa_2G070900
Vesicle transport v-SNARE, N-terminal, and trans-Golgi network membrane organization: Csa_7G084710, Csa_7G405900, Csa_5G182770, Csa_5G637740, Csa_3G064180, Csa_3G824950
GARP complex: Csa_7G324130, Csa_7G324110, Csa_6G526560, Csa_4G617300, Csa_4G617290, Csa_2G402000
COPII-mediated vesicle transport, and TRAPPIII protein complex: Csa_7G000520, Csa_7G014480, Csa_7G407630, Csa_6G087720, Csa_7G452950, Csa_6G078680, Csa_6G309960, Csa_6G500620, Csa_6G510220, Csa_5G139910, Csa_5G286090, Csa_5G286070, Csa_5G157960, Csa_5G631530, Csa_4G052600, Csa_5G585430, Csa_4G003610, Csa_4G575860, Csa_3G017240, Csa_3G036490, Csa_4G652710, Csa_3G017260, Csa_3G182090, Csa_3G020010, Csa_3G172420, Csa_3G685700, Csa_3G419290, Csa_3G782670, Csa_3G462670, Csa_3G881880, Csa_3G851920, Csa_2G033920, Csa_3G913980, Csa_2G247590, Csa_2G034720, Csa_2G169730, Csa_2G200410, Csa_2G338810, Csa_2G338800, Csa_1G164690, Csa_2G385000, Csa_1G305730, Csa_1G164680, Csa_1G560670, Csa_1G073730, Csa_1G573010
COPII vesicle coat, and Guanine nucleotide-exchange factor Sec12-like: Csa_7G000520, Csa_7G407630, Csa_7G452950, Csa_6G078680, Csa_6G309960, Csa_5G286090, Csa_5G286070, Csa_4G052600, Csa_5G585430, Csa_4G003610, Csa_3G182090, Csa_3G020010, Csa_3G172420, Csa_3G685700, Csa_3G462670, Csa_2G033920, Csa_2G247590, Csa_2G169730, Csa_2G200410, Csa_1G164690, Csa_2G385000, Csa_1G164680, Csa_1G560670
COPII vesicle coat: Csa_7G407630, Csa_7G452950, Csa_6G078680, Csa_6G309960, Csa_5G286090, Csa_5G585430, Csa_4G003610, Csa_3G020010, Csa_3G172420, Csa_3G685700, Csa_3G462670, Csa_2G033920, Csa_2G169730, Csa_2G200410, Csa_1G164690, Csa_2G385000, Csa_1G164680, Csa_1G560670
COPII-coated vesicle budding: Csa_7G452950, Csa_5G585430, Csa_3G020010, Csa_3G685700, Csa_3G462670, Csa_2G169730, Csa_2G200410, Csa_1G164690, Csa_1G164680, Csa_1G560670
Sec24-like, trunk domain, and Sec23-binding domain of Sec16: Csa_7G452950, Csa_3G020010, Csa_3G685700, Csa_2G169730, Csa_1G560670
TRAPP complex, and TRAPP II complex, Trs120: Csa_7G014480, Csa_6G087720, Csa_6G500620, Csa_6G510220, Csa_5G139910, Csa_4G652710, Csa_3G017260, Csa_3G419290, Csa_3G782670, Csa_3G881880, Csa_3G851920, Csa_3G913980, Csa_2G034720, Csa_2G338810, Csa_2G338800, Csa_1G073730, Csa_1G573010
TRAPP complex: Csa_7G014480, Csa_6G087720, Csa_6G500620, Csa_6G510220, Csa_5G139910, Csa_4G652710, Csa_3G419290, Csa_3G782670, Csa_3G851920, Csa_2G034720, Csa_2G338810, Csa_1G573010
Transport protein particle (TRAPP) component, and Sybindin-like family: Csa_7G014480, Csa_6G087720, Csa_5G139910, Csa_3G419290, Csa_2G034720, Csa_1G573010
COPI-mediated anterograde transport, and Small GTPase superfamily, ARF type: Csa_7G004160, Csa_7G027890, Csa_7G048090, Csa_7G031630, Csa_7G414405, Csa_7G446655, Csa_7G267950, Csa_7G072830, Csa_6G366480, Csa_6G411260, Csa_6G520260, Csa_6G491660, Csa_6G526290, Csa_6G522120, Csa_6G517190, Csa_5G468430, Csa_5G524710, Csa_5G169070, Csa_5G601490, Csa_5G468440, Csa_5G606630, Csa_5G637710, Csa_3G145770, Csa_3G011600, Csa_3G144180, Csa_3G214030, Csa_3G516570, Csa_3G629230, Csa_3G126070, Csa_3G634300, Csa_3G734360, Csa_3G677370, Csa_3G651770, Csa_3G837590, Csa_3G837640, Csa_3G734060, Csa_2G004740, Csa_3G902260, Csa_3G851775, Csa_2G049970, Csa_2G139800, Csa_2G245520, Csa_2G249920, Csa_3G872180, Csa_2G348280, Csa_2G250420, Csa_2G249910, Csa_2G368280, Csa_1G448990
COPI-mediated anterograde transport, and Small GTPase superfamily, ARF type: Csa_7G004160, Csa_7G027890, Csa_7G031630, Csa_7G414405, Csa_7G446655, Csa_7G267950, Csa_6G411260, Csa_6G520260, Csa_6G491660, Csa_6G526290, Csa_6G522120, Csa_6G517190, Csa_5G468430, Csa_5G169070, Csa_5G601490, Csa_5G468440, Csa_5G637710, Csa_3G145770, Csa_3G011600, Csa_3G214030, Csa_3G516570, Csa_3G629230, Csa_3G126070, Csa_3G634300, Csa_3G734360, Csa_3G677370, Csa_3G651770, Csa_3G837590, Csa_3G837640, Csa_3G734060, Csa_2G004740, Csa_3G902260, Csa_3G851775, Csa_2G049970, Csa_2G139800, Csa_2G245520, Csa_2G249920, Csa_3G872180, Csa_2G348280, Csa_2G250420, Csa_2G249910, Csa_2G368280, Csa_1G448990
Mixed, incl. COPI vesicle coat, and Transmembrane emp24 domain-containing protein: Csa_7G004160, Csa_7G031630, Csa_7G414405, Csa_7G446655, Csa_7G267950, Csa_6G411260, Csa_6G520260, Csa_6G491660, Csa_6G526290, Csa_6G522120, Csa_6G517190, Csa_5G468430, Csa_5G601490, Csa_5G468440, Csa_5G637710, Csa_3G145770, Csa_3G011600, Csa_3G214030, Csa_3G516570, Csa_3G629230, Csa_3G634300, Csa_3G734360, Csa_3G677370, Csa_3G651770, Csa_3G837590, Csa_3G837640, Csa_3G734060, Csa_3G902260, Csa_3G851775, Csa_2G049970, Csa_2G139800, Csa_2G245520, Csa_2G249920, Csa_3G872180, Csa_2G250420, Csa_2G249910, Csa_2G368280, Csa_1G448990
COPI vesicle coat, and Transmembrane emp24 domain-containing protein: Csa_7G004160, Csa_7G031630, Csa_7G414405, Csa_7G446655, Csa_7G267950, Csa_6G411260, Csa_6G520260, Csa_6G526290, Csa_6G522120, Csa_6G517190, Csa_5G468430, Csa_5G468440, Csa_5G637710, Csa_3G145770, Csa_3G011600, Csa_3G214030, Csa_3G516570, Csa_3G629230, Csa_3G634300, Csa_3G734360, Csa_3G677370, Csa_3G651770, Csa_3G734060, Csa_3G902260, Csa_2G049970, Csa_2G139800, Csa_2G245520, Csa_2G249920, Csa_3G872180, Csa_2G250420, Csa_2G249910, Csa_2G368280, Csa_1G448990
COPI vesicle coat, and Transmembrane emp24 domain-containing protein: Csa_7G004160, Csa_7G031630, Csa_7G446655, Csa_7G267950, Csa_6G411260, Csa_6G520260, Csa_6G526290, Csa_6G522120, Csa_6G517190, Csa_5G468430, Csa_5G468440, Csa_5G637710, Csa_3G145770, Csa_3G011600, Csa_3G214030, Csa_3G516570, Csa_3G629230, Csa_3G734360, Csa_3G677370, Csa_3G651770, Csa_3G734060, Csa_3G902260, Csa_2G139800, Csa_2G245520, Csa_2G249920, Csa_2G250420, Csa_2G249910, Csa_1G448990
COPI vesicle coat, and emp24/gp25L/p24 family/GOLD: Csa_7G004160, Csa_7G031630, Csa_7G446655, Csa_7G267950, Csa_6G411260, Csa_6G520260, Csa_6G526290, Csa_6G522120, Csa_6G517190, Csa_5G637710, Csa_3G145770, Csa_3G011600, Csa_3G516570, Csa_3G734360, Csa_3G677370, Csa_3G651770, Csa_3G734060, Csa_3G902260, Csa_2G245520, Csa_2G249920, Csa_2G250420, Csa_2G249910, Csa_1G448990
COPI vesicle coat: Csa_7G004160, Csa_7G446655, Csa_7G267950, Csa_6G526290, Csa_6G522120, Csa_6G517190, Csa_3G011600, Csa_3G516570, Csa_3G734360, Csa_3G651770, Csa_3G734060, Csa_3G902260, Csa_2G245520, Csa_2G249920, Csa_2G250420, Csa_2G249910, Csa_1G448990
COPI vesicle coat: Csa_7G446655, Csa_7G267950, Csa_6G526290, Csa_6G522120, Csa_6G517190, Csa_3G516570, Csa_3G651770, Csa_3G734060, Csa_2G245520, Csa_2G249920, Csa_2G249910, Csa_1G448990
COPI vesicle coat: Csa_7G446655, Csa_7G267950, Csa_6G526290, Csa_3G651770, Csa_3G734060
COPI vesicle coat: Csa_6G517190, Csa_3G516570, Csa_2G245520, Csa_2G249920, Csa_1G448990
Preribosome, small subunit precursor, and RIO kinase: Csa_7G328290, Csa_6G087900, Csa_5G154760, Csa_5G184280, Csa_5G139880, Csa_3G006680, Csa_3G036530, Csa_3G045150, Csa_3G124770, Csa_1G043280
Preribosome, small subunit precursor: Csa_7G328290, Csa_6G087900, Csa_5G154760, Csa_3G006680, Csa_3G036530
RAB geranylgeranylation, and HOPS complex: Csa_7G065170, Csa_7G179120, Csa_7G206950, Csa_7G044970, Csa_7G046700, Csa_7G044960, Csa_7G433280, Csa_7G049180, Csa_7G145990, Csa_7G446920, Csa_6G016920, Csa_6G111400, Csa_6G091850, Csa_6G168240, Csa_6G500400, Csa_6G395140, Csa_6G303760, Csa_6G406530, Csa_6G445110, Csa_5G025930, Csa_5G182090, Csa_5G261720, Csa_6G510340, Csa_6G525330, Csa_4G038630, Csa_5G622610, Csa_4G627180, Csa_3G001770, Csa_4G608100, Csa_4G293850, Csa_3G064220, Csa_3G116870, Csa_3G110590, Csa_3G129630, Csa_3G684680, Csa_3G882960, Csa_3G892190, Csa_3G743430, Csa_2G075320, Csa_2G128630, Csa_3G910690, Csa_2G297190, Csa_2G326500, Csa_2G123620, Csa_2G350400, Csa_2G334520, Csa_1G533420, Csa_1G132080, Csa_1G181510, Csa_1G132070, Csa_1G144290, Csa_1G705090, Csa_1G469730, Csa_1G714710, Csa_1G715230, Csa_1G715220, Rab7b
RAB geranylgeranylation, and HOPS complex: Csa_7G065170, Csa_7G179120, Csa_7G206950, Csa_7G044970, Csa_7G046700, Csa_7G044960, Csa_7G433280, Csa_7G049180, Csa_7G145990, Csa_7G446920, Csa_6G111400, Csa_6G091850, Csa_6G500400, Csa_6G303760, Csa_6G406530, Csa_6G445110, Csa_5G025930, Csa_5G182090, Csa_5G261720, Csa_6G510340, Csa_6G525330, Csa_4G038630, Csa_5G622610, Csa_3G001770, Csa_4G608100, Csa_4G293850, Csa_3G116870, Csa_3G110590, Csa_3G684680, Csa_3G882960, Csa_3G892190, Csa_3G743430, Csa_2G075320, Csa_2G128630, Csa_3G910690, Csa_2G297190, Csa_2G123620, Csa_2G350400, Csa_1G132080, Csa_1G181510, Csa_1G132070, Csa_1G144290, Csa_1G705090, Csa_1G469730, Csa_1G714710, Csa_1G715230, Csa_1G715220, Rab7b
RAB geranylgeranylation, and HOPS complex: Csa_7G065170, Csa_7G206950, Csa_7G044970, Csa_7G046700, Csa_7G044960, Csa_7G433280, Csa_7G049180, Csa_7G446920, Csa_6G111400, Csa_6G091850, Csa_6G500400, Csa_6G303760, Csa_6G406530, Csa_5G025930, Csa_5G182090, Csa_6G510340, Csa_6G525330, Csa_4G038630, Csa_5G622610, Csa_3G001770, Csa_4G608100, Csa_4G293850, Csa_3G116870, Csa_3G110590, Csa_3G882960, Csa_3G892190, Csa_3G743430, Csa_2G075320, Csa_2G128630, Csa_3G910690, Csa_2G297190, Csa_2G123620, Csa_2G350400, Csa_1G132080, Csa_1G181510, Csa_1G132070, Csa_1G144290, Csa_1G705090, Csa_1G469730, Csa_1G714710, Csa_1G715230, Csa_1G715220, Rab7b
